Organism: Mus musculus (translated from human by orthology)

Regulation collected from pathway and interaction resources:
Mapkapk2 (MAP kinase-activated protein kinase 2) activates [this gene product] [HPRD, HPRD-phos, PhosphoPoint, PhosphoSite, REACH, SIGNOR, Sparser, Wang, iPTMnet; PMID 12829704, 20068231, 18725535, 22792454]
Signalling regulators without a cited paper, each activates [this gene product]: Abi1, Arf1, Arhgap10, Brk1, Cyfip2, Nckap1, Wasf1, Wasf3 [Wang]; Cttn, Was, Wasf2, Wasl [KEGG, Wang]
Ar (Androgen receptor) regulates transcription of [this gene product] [HTRIdb; PMID 20610535]
Foxp3 (Forkhead box protein P3) regulates transcription of [this gene product] [HTRIdb; PMID 20554955]
Phosphorylation at Ser77 by Mapkapk2 [HPRD, KEA, PhosphoSite, REACH, SIGNOR, Sparser; PMID 12829704, 20068231, 18725535, 22792454]
Binding partners, no direction known: Actb [KEGG, Wang]; Actr2 [HINT, HPRD, Wang; PMID 11721045, 11741539, 26496610, 26655834, 32548263, 32661131, 35271311]; Actr3 [HINT, HPRD, Wang; PMID 26655834, 33961781, 11741539]; Actr3b [HINT, IntAct, SPIKE; PMID 17353931, 33961781, 17145710]; Arpc1b [HINT, HPRD, Wang; PMID 11721045, 11741539, 20404198, 26655834, 32548263, 33961781]; Arpc2 [HINT, Wang; PMID 26655834, 35271311]; Arpc3 [HINT, Wang; PMID 23148219, 26655834, 33961781, 35271311]; Arpc4 [BioGRID, HINT, HPRD, Lit-BM-17, Wang; PMID 12451597, 11162547, 11721045, 11741539, 26655834, 32548263, 32661131, 33961781]

Target: Arpc5
Identifier: Q9CPW4
Protein name: Actin-related protein 2/3 complex subunit 5